Biosynthesis of various plant secondary metabolites - Cereibacter sphaeroides KD131
KEGG pathway rsk00999
Organism: Cereibacter sphaeroides KD131 (Prokaryotes > Bacteria > Alphaproteobacteria > Cereibacter)
Derived from the reference map by orthology, which does not show that the pathway is active here.
Class: Metabolism > Biosynthesis of other secondary metabolites

[Reactions]
- L-Methionine => S-Adenosyl-L-methionine. Orthophosphate + Diphosphate + S-Adenosyl-L-methionine <=> ATP + L-Methionine + H2O (R00177, EC 2.5.1.6). Catalysed by S-adenosylmethionine synthetase: RSKD131_3766.
- cis-beta-D-Glucosyl-2-hydroxycinnamate => cis-2-Hydroxycinnamate. cis-beta-D-Glucosyl-2-hydroxycinnamate + H2O <=> cis-2-Hydroxycinnamate + D-Glucose (R04998, EC 3.2.1.21). Catalysed by beta-glucosidase: RSKD131_1190.
- 3-Dehydroshikimate => 3,5-Dehydroshikimate. 3-Dehydroshikimate + NADP+ <=> 3,5-Dehydroshikimate + NADPH + H+ (R12885, EC 1.1.1.25). Catalysed by shikimate dehydrogenase: RSKD131_2632.
